A KEGG organism pathway
Organism: Acidithiobacillus ferrivorans (Prokaryotes > Bacteria > other Pseudomonadota > Acidithiobacillus)
The steps and any description are KEGG's general ones. This genome's genes are matched to them by orthology.

[Interactions and regulation (reference wiring, genes placed by orthology)]
* Acife_2896 [ptsI] activates Acife_2897 [ptsH] by phosphorylation.
* Acife_2897 [ptsH] activates Acife_2898 [manXa] by phosphorylation.
* Acife_2898 [manXa] is linked to D-Mannose 6-phosphate (relation type not given).
* D-Mannose is linked to Acife_2898 [manXa] (relation type not given).
* Nitrogen is linked to Acife_2901 [ptsN] (relation type not given).

[Genes]
* Acife_2896: phosphoenolpyruvate-protein phosphotransferase [K08483; EC 2.7.3.9]
* Acife_2897: Phosphotransferase system, phosphocarrier protein HPr [K02784]
* Acife_2898: PTS system fructose subfamily IIA component [K02793; EC 2.7.1.191]
* Acife_2901: putative PTS IIA-like nitrogen-regulatory protein PtsN [K02806; EC 2.7.1.-]

Name of this pathway: Phosphotransferase system (PTS) - Acidithiobacillus ferrivorans
KEGG pathway afi02060
Class: Environmental Information Processing > Membrane transport
